Carbohydrate-active enzymes of one genome, by CAZy family (locus or protein name [GenBank protein]).
Glycoside Hydrolases (GH) in 1 proteins; GlycosylTransferases (GT) in 10 proteins; Carbohydrate Esterases (CE) in 1 proteins; Carbohydrate-Binding Modules (CBM) in 2 proteins

GH23
  HBA_0591 (MltC) [SNC58834.1]
GT2
  HBA_0266 (WaaH) [SNC58536.1]
GT4
  HBA_0268 (RfaG) [SNC58538.1]
GT9
  HBA_0942 (RfaF) [SNC59152.1]
  HBA_0271 (RfaC) [SNC58541.1]
GT19
  HBA_0043 (LpxB) [SNC58321.1]
GT28
  HBA_0759 (MurG) [SNC58987.1]
GT30
  HBA_0267 (WaaA) [SNC58537.1]
GT51
  HBA_0689 (MrcB) [SNC58918.1]
GT119
  HBA_0758 (FtsW) [SNC58986.1]
  HBA_0776 (MrdB) [SNC59004.1]
CE11
  HBA_0764 (LpxC) [SNC58992.1]
CBM50
  HBA_0664 (NlpD) [SNC58895.1]
  HBA_0172 (MepM) [SNC58444.1]

This is Sodalis endosymbiont of Henestaris halophilus.